Organism: Rattus norvegicus (translated from human by orthology)
Evidence: text mining, prediction, high-throughput screens or automatic expansion of pathway diagrams; not curated as such by hand

Text-mined or predicted regulation:
1. Transcription factors without a cited paper, each regulates transcription of [this gene product]: A0A0G2K7Q3, A0A8I5ZPH2, A6HIJ2, A6HJ62, A6JL60, A6K0R2, Atf2, Bach2, Cdx2, Ebf1, Mef2a, Mef2c, Nfatc1, Nfic, Pax6, Runx3, Tcf7, Terf2 [ReMap, DoRothEA confidence D]; A0A8I5ZMQ8, A6IHU9, E2f4, Egr1, Esr1, Ets1, Foxa1, Gata2, Gata3, Hnf4a, Mitf, Runx1, Tfap2c [PAZAR, DoRothEA confidence D]; A6K2T4, Cebpb, Ep300, Jun, Jund [ENCODE-distal]; Bcl6 [HOCOMOCO, JASPAR, ReMap, DoRothEA confidence C]; Crem [ARACNe-GTEx, HOCOMOCO, ReMap, DoRothEA confidence B]; Fos [ENCODE-distal, PAZAR, DoRothEA confidence D]; Foxp1 [HOCOMOCO, ReMap, DoRothEA confidence C]; Rbpj [ARACNe-GTEx, ReMap, DoRothEA confidence C]; Spi1 [JASPAR, ReMap, DoRothEA confidence C]

Target: Gpcpd1
Identifier: A0A8I6GDY1